A KEGG organism pathway
Organism: Neisseria canis (Prokaryotes > Bacteria > Betaproteobacteria > Neisseria)
Projected from a reference pathway through KEGG orthologs, so not all of it need apply to this organism.

[Genes]
* fadD (NCTC10296_01567): long-chain-fatty-acid--CoA-ligase [K01897; EC 6.2.1.3]
* icd (NCTC10296_01651): 3-isopropylmalate dehydrogenase [K00031; EC 1.1.1.42]
* katA (NCTC10296_00294): catalase [K03781; EC 1.11.1.6]
* sodC (NCTC10296_00417): superoxide dismutase [K04565; EC 1.15.1.1]
* sodB_1 (NCTC10296_00389): superoxide dismutase [K04564; EC 1.15.1.1]
* sodB_2 (NCTC10296_00760): superoxide dismutase [K04564; EC 1.15.1.1]

The pathway described above: Peroxisome - Neisseria canis
KEGG pathway nci04146
Class: Cellular Processes > Transport and catabolism
